Redox homeostasis > ascorbate-based redox regulation > ascorbate metabolism > L-galactose biosynthesis pathway > GDP-D-mannose pyrophosphorylase (VTC1)
Petunia axillaris, MapMan bin assignment (PLAZA 5.0)

Identifier: 10.5.6.1.3
Parent bin: Redox homeostasis > ascorbate-based redox regulation > ascorbate metabolism > L-galactose biosynthesis pathway

Genes assigned to this bin (3):
- Peaxi162Scf00584g00016
- Peaxi162Scf00611g00037
- Peaxi162Scf00658g00419
